EMBL GEMs Enterovibrio pacificus CAIM 1920: Exchange and demand reactions
Organism: Enterovibrio pacificus CAIM 1920
219 reactions.

Boundary reactions, extracellular space, both ways: D-Glucose; H2O; 2',3'-Cyclic AMP; 2',3'-Cyclic CMP; 2',3'-Cyclic GMP; 2',3'-Cyclic UMP; 2,3-diaminopropionate; H+; 2-Phosphoglycolate; D-Glycerate 2-phosphate; 3,4-Dihydroxybenzoate; L-Leucine; 3'-AMP; 3'-cmp; 3'-GMP; 3 Hydroxyphenylacetic acid; L-alanine-D-glutamate-meso-2,6-diaminoheptanedioate; 3-Phospho-D-glycerate; 3'-UMP; 4-Hydroxybenzaldehyde; 4-Hydroxyphenylacetaldehyde; L-Alanine; 4-Hydroxy-L-threonine; Chloride; L-alanine-D-glutamate-meso-2,6-diaminoheptanedioate-D-alanine; L-Arabinose; 4-Aminobutanoate; Acetoacetate; Acetaldehyde; N-Acetyl-D-glucosamine; Acetate; Choline; 4-Amino-4-deoxy-L-arabinose modified core oligosaccharide lipid A; Cis-Aconitate; Phosphate; O-Acetyl-L-serine; Adenosine; Ammonium; Adenine; Agmatine; L-Malate; D-Alanyl-D-alanine; L-Asparagine; L-Cysteine; D-Alanine; L-Glutamine; Glycine; L-Serine; L-Threonine; L-Arginine; Allantoin; Cys-Gly; Maltose; N-Acetyl-D-glucosamine(anhydrous)N-Acetylmuramic acid; D Arabinose; Fe3+; L-Lysine; Ornithine; L-Aspartate; Arsenite; Arsenate; Potassium; L-Proline; Cellobiose; Methanol; Butyrate (n-C4:0); Benzaldehyde; Benzoate; Calcium; Choline sulfate; N,N'-diacetylchitobiose; Citrate; Magnesium; Mn2+; Co2+; Zinc; Succinate; Formate; Cold adapted KDO(2)-lipid (A); Oxalate; CO2; Core oligosaccharide lipid A; Cu2+; Cu+; O2; L-Glutamate; Cytidine; Deoxyadenosine; Decanoate (n-C10:0); Deoxycytidine; Dodecanoate (n-C12:0); 2-Dehydro-3-deoxy-D-gluconate; D-Lactate; Dimethyl sulfide; Dimethyl sulfoxide; Deoxyribose; D-Serine; Deoxyuridine; Phosphoethanolamine KDO(2)-lipid (A); Hexadecanoate (n-C16:0); Hexadecenoate (n-C16:1); Octadecanoate (n-C18:0); Octadecenoate (n-C18:1); Tetradecanoate (n-C14:0); Ethanolamine; Ethanol; H2; Formaldehyde; Fe2+; Enterochelin; Fe-enterobactin; Formamide; D-Fructose; Fumarate; Sn-Glycero-3-phosphocholine; Sn-Glycero-3-phosphoethanolamine; Sn-Glycero-3-phospho-1-inositol; Glycerophosphoserine; D-Galactose; Beta D-Galactose; Galactitol; Reduced glutathione; D-Gluconate; D-Glucuronate; Beta-1,3/1,4-glucan (Barley, n=6, Glc beta1->3,4 Glc); Beta-1,3/1,4-glucan (Barley, n=4, Glc beta1->3,4 Glc); Glycerol 3-phosphate; D-Glyceraldehyde; Glycine betaine; Glycerol 2-phosphate; Glycolate; Glycerol; Guanosine; Oxidized glutathione; Hydrogen peroxide; Guanine; Hydrogen sulfide; L-Histidine; L-Homoserine; 4-Hydroxyphenylacetate; Hypoxanthine; Hexanoate (n-C6:0); Taurine; Isocitrate; L-Isoleucine; Indole; Myo-Inositol; KDO(2)-lipid IV(A); Lactose; L-alanine-L-glutamate.

Boundary reactions, extracellular space, both ways: KDO(2)-lipid (A); Lipoate; L-Lactate; Laminaribiose; Maltoheptaose; Melibiose; L-Methionine; Molybdate; Undecaprenyl diphosphate; Nitrous oxide; Nicotinate; NMN; Nitrite; N Ribosylnicotinamide C11H15N2O5; Nitrate; Nitric oxide; Uridine; Oxaloacetate; Octanoate (n-C8:0); Phenylacetaldehyde; Phenylacetic acid; (R)-Pantothenate; Propionate (n-C3:0); Phenylpropanoate; L-Prolinylglycine; Putrescine; Pyridoxine; Pyruvate; Quinate; Sulfate; L-Tyrosine; L-Valine; Raffinose; Spermidine; Urea; D-Ribose; Salmochelin-S2-Fe-III; Salmochelin-S4-Fe-III; Salmochelin-S4; Salmochelin-SX; Sulfite; Sulfur; Sucrose; D-tartrate; Tetrathionate; Thiamin; Thymidine; Trimethylamine; Trimethylamine N-oxide; Toluene; Trehalose; Thiosulfate; Tetradecenoate (n-C14:1); Tyramine; Undecaprenyl phosphate; Uracil; Xanthine; Xanthosine; Xylotriose; D-Xylose; Xylobiose.

Boundary reactions, cytosol, leaves the system: 2-Octaprenyl-6-hydroxyphenol; P-Cresol; 4-Hydroxy-benzyl alcohol; 5'-deoxyribose; Bis-molybdopterin guanine dinucleotide; Heme O; Lipoate (protein bound); Siroheme.